Acarbose and validamycin biosynthesis - Sphingobium chlorophenolicum
KEGG pathway sch00525
Organism: Sphingobium chlorophenolicum (Prokaryotes > Bacteria > Alphaproteobacteria > Sphingobium)
Projected from a reference pathway through KEGG orthologs, so not all of it need apply to this organism.
Class: Metabolism > Biosynthesis of other secondary metabolites

[Reactions]
- D-Glucose 1-phosphate => dTDP-glucose. dTTP + D-Glucose 1-phosphate <=> Diphosphate + dTDP-glucose (R02328, EC 2.7.7.24). Catalysed by glucose-1-phosphate thymidylyltransferase: Sphch_2689.
- dTDP-glucose => dTDP-4-oxo-6-deoxy-D-glucose. dTDP-glucose <=> dTDP-4-oxo-6-deoxy-D-glucose + H2O (R06513, EC 4.2.1.46). Catalysed by dTDP-glucose 4,6-dehydratase: Sphch_2692.
